Organism: Digitaria exilis
Source: MapMan bin assignment (PLAZA 5.0)

Genes assigned to this bin (3):
- Dexi5A01G0008370
- Dexi3B01G0017100
- Dexi5B01G0008900

MapMan bin: Nutrient uptake > phosphorus assimilation > phosphate homeostasis > E2 ubiquitin-conjugating protein (PHO2)
Identifier: 25.3.3.1
Parent bin: Nutrient uptake > phosphorus assimilation > phosphate homeostasis
